L-leucine biosynthesis in Clostridium cylindrosporum DSM 605

Class: Amino-acid biosynthesis. Proteins placed by automatic annotation (unreviewed entries).

Sub-pathway: L-leucine from 3-methyl-2-oxobutanoate
Step 1 of 4: 2-isopropylmalate synthase (EC 2.3.3.13). Genes: leuA (CLCY_6c00770, A0A0J8G6G3)
  3-methyl-2-oxobutanoate + acetyl-CoA + H2O = (2S)-2-isopropylmalate + CoA + H(+) [RHEA:21524]
Step 2 of 4: 3-isopropylmalate dehydratase (EC 4.2.1.33). Genes: leuD (CLCY_1c04340, A0A0J8D4W0), leuC (CLCY_1c04350, A0A0J8G079)
  (2R,3S)-3-isopropylmalate = (2S)-2-isopropylmalate [RHEA:32287]
Step 3 of 4: 3-isopropylmalate dehydrogenase (EC 1.1.1.85). Genes: leuB (CLCY_1c04330, A0A0J8DA57)
  (2R,3S)-3-isopropylmalate + NAD(+) = 4-methyl-2-oxopentanoate + CO2 + NADH [RHEA:32271]
Step 4 of 4: branched-chain-amino-acid transaminase (EC 2.6.1.42). Genes: ilvE (CLCY_1c03770, A0A0J8DA14)
  L-isoleucine + 2-oxoglutarate = (S)-3-methyl-2-oxopentanoate + L-glutamate [RHEA:24801]
  L-valine + 2-oxoglutarate = 3-methyl-2-oxobutanoate + L-glutamate [RHEA:24813]
  L-leucine + 2-oxoglutarate = 4-methyl-2-oxopentanoate + L-glutamate [RHEA:18321]
